Cell cycle > mitosis and meiosis > meiotic recombination > meiotic crossover > class I interference-sensitive crossover pathway > transverse filament protein of synaptonemal complex (ZYP1/ZIP1)
Arabidopsis thaliana, MapMan bin assignment (Mercator4 X4, Ensembl Plants 39)

Identifier: 13.3.6.5.1.3
Parent bin: Cell cycle > mitosis and meiosis > meiotic recombination > meiotic crossover > class I interference-sensitive crossover pathway

Genes assigned to this bin (2):
- ZYP1a (Myosin heavy chain-related protein)
- ZYP1b (Myosin heavy chain-related protein)
